XMP biosynthesis via salvage pathway in Natranaerovirga pectinivora

Class: Purine metabolism. Proteins placed by automatic annotation (unreviewed entries).

Sub-pathway: XMP from xanthine
Step 1 of 1: xanthine phosphoribosyltransferase (EC 2.4.2.22). Genes: xpt (EDC18_102121, A0A4R3MMD9)
  XMP + diphosphate = xanthine + 5-phospho-alpha-D-ribose 1-diphosphate [RHEA:10800]
